Organism: Pseudarthrobacter psychrotolerans. Proteins placed by automatic annotation (unreviewed entries).

Other members. Genes: pafA (GU243_04665, A0A6P1NJD0), pup (GU243_04650, A0A6P1NL05), prcA (GU243_04660, A0A6P1NNP4), prcB (GU243_04655, A0A6P1NQW6)

Pathway: proteasomal Pup-dependent pathway (protein degradation) in Pseudarthrobacter psychrotolerans.
